Organism: Streptomyces paludis. Proteins placed by automatic annotation (unreviewed entries).

Sub-pathway: protein N(6)-(lipoyl)lysine from octanoyl-[acyl-carrier-protein]
Step 1 of 2: lipoyl(octanoyl) transferase (EC 2.3.1.181). Genes: lipB (DVK44_06895, A0A345HL93)
  octanoyl-[ACP] + L-lysyl-[protein] = N(6)-octanoyl-L-lysyl-[protein] + holo-[ACP] + H(+) [RHEA:17665]
Step 2 of 2: lipoyl synthase (EC 2.8.1.8). Genes: lipA (DVK44_06900, A0A345I0E3)
  [[Fe-S] cluster scaffold protein carrying a second [4Fe-4S](2+) cluster] + N(6)-octanoyl-L-lysyl-[protein] + 2 oxidized [2Fe-2S]-[ferredoxin] + 2 S-adenosyl-L-methionine + 4 H(+) = [[Fe-S] cluster scaffold protein] + N(6)-[(R)-dihydrolipoyl]-L-lysyl-[protein] + 4 Fe(3+) + 2 hydrogen sulfide + 2 5'-deoxyadenosine + 2 L-methionine + 2 reduced [2Fe-2S]-[ferredoxin] [RHEA:16585]

Pathway: protein lipoylation via endogenous pathway (protein modification) in Streptomyces paludis.
